Organism: Alteripontixanthobacter maritimus. Proteins placed by automatic annotation (unreviewed entries).

Sub-pathway: N(2)-acetyl-L-ornithine from L-glutamate
Step 1 of 4: amino-acid N-acetyltransferase (EC 2.3.1.1); glutamate N-acetyltransferase (EC 2.3.1.35). Genes: argJ (HME9302_00859, A0A369QBP0)
  L-glutamate + acetyl-CoA = N-acetyl-L-glutamate + CoA + H(+) [RHEA:24292]
  N(2)-acetyl-L-ornithine + L-glutamate = N-acetyl-L-glutamate + L-ornithine [RHEA:15349]
Step 2 of 4: acetylglutamate kinase (EC 2.7.2.8). Genes: argB (HME9302_00147, A0A369Q3D1)
  N-acetyl-L-glutamate + ATP = N-acetyl-L-glutamyl 5-phosphate + ADP [RHEA:14629]
Step 3 of 4: N-acetyl-gamma-glutamyl-phosphate reductase (EC 1.2.1.38). Genes: argC (HME9302_00514, A0A369Q7R5)
  N-acetyl-L-glutamate 5-semialdehyde + phosphate + NADP(+) = N-acetyl-L-glutamyl 5-phosphate + NADPH + H(+) [RHEA:21588]
Step 4 of 4: acetylornithine transaminase (EC 2.6.1.11). Genes: argD (HME9302_02240, A0A369Q808)
  N(2)-acetyl-L-ornithine + 2-oxoglutarate = N-acetyl-L-glutamate 5-semialdehyde + L-glutamate [RHEA:18049]

Sub-pathway: carbamoyl phosphate from bicarbonate
Step 1 of 1: carbamoyl-phosphate synthase (glutamine-hydrolyzing) (EC 6.3.5.5). Genes: carA (HME9302_01068, A0A369Q5W2)
  hydrogencarbonate + L-glutamine + 2 ATP + H2O = carbamoyl phosphate + L-glutamate + 2 ADP + phosphate + 2 H(+) [RHEA:18633]
  L-glutamine + H2O = L-glutamate + NH4(+) [RHEA:15889]
Step 1 of 1: carbamoyl-phosphate synthase (glutamine-hydrolyzing) (EC 6.3.5.5); carbamoyl-phosphate synthase (ammonia) (EC 6.3.4.16). Genes: carB (HME9302_01070, A0A369Q571)
  hydrogencarbonate + L-glutamine + 2 ATP + H2O = carbamoyl phosphate + L-glutamate + 2 ADP + phosphate + 2 H(+) [RHEA:18633]
  hydrogencarbonate + NH4(+) + 2 ATP = carbamoyl phosphate + 2 ADP + phosphate + 2 H(+) [RHEA:18029]

Sub-pathway: L-arginine from L-ornithine and carbamoyl phosphate
Step 2 of 3: argininosuccinate synthase (EC 6.3.4.5). Genes: argG (HME9302_01433, A0A369Q6X2)
  L-citrulline + L-aspartate + ATP = 2-(N(omega)-L-arginino)succinate + AMP + diphosphate + H(+) [RHEA:10932]
Step 3 of 3: argininosuccinate lyase (EC 4.3.2.1). Genes: argH (HME9302_01795, A0A369Q6U9)
  2-(N(omega)-L-arginino)succinate = fumarate + L-arginine [RHEA:24020]

Pathway: L-arginine biosynthesis (amino-acid biosynthesis) in Alteripontixanthobacter maritimus.
